Fatty acid biosynthesis in Entamoeba dispar SAW760

Class: Lipid metabolism. Proteins placed by automatic annotation (unreviewed entries).

Member: very-long-chain (3R)-3-hydroxyacyl-CoA dehydratase (EC 4.2.1.134). Genes: EDI_053980 (B0E8V7)
  a very-long-chain (3R)-3-hydroxyacyl-CoA = a very-long-chain (2E)-enoyl-CoA + H2O [RHEA:45812]
Other members. Genes: EDI_154050 (B0E601), EDI_102180 (B0EAU3), EDI_125200 (B0EC46), EDI_085620 (B0EF12), EDI_193210 (B0EKC7)
